Regulon: LOC105159084 targets
Species: Sesamum indicum
Database: PlantRegMap
Product: basic helix-loop-helix (bHLH) DNA-binding superfamily protein
Method: promoter scan with the factor's binding motif, no further support

Genes with the motif in their promoter (998):
LOC105180284, LOC105158374, LOC105173767, LOC105165371, LOC105162836, LOC105177692, LOC105157592, LOC105156316, LOC105165506, LOC105157416, LOC105178353, LOC105177497, LOC105167359, LOC105169839, LOC105169823, LOC105171485, LOC105159927, LOC105176724, LOC105155584, LOC105156638, LOC105173789, LOC105163629, LOC105167614, LOC105162931, LOC105170043,
LOC105177966, LOC105168036, LOC105178571, LOC105173335, LOC105156396, LOC105164527, LOC105161013, LOC105173034, LOC105179865, LOC105162449, LOC105169267, LOC105178873, LOC105178116, LOC105173427, LOC105158041, LOC105165112, LOC105170065, LOC105161523, LOC105172765, LOC105169501, LOC105157135, LOC105177423, LOC105176814, LOC105178821, LOC105172746,
LOC105163552, LOC105157393, LOC105175447, LOC105179934, LOC105165723, LOC105176845, LOC105164536, LOC105177092, LOC105160329, LOC105168008, LOC105168260, LOC105163771, LOC105176648, LOC105165292, LOC105163575, LOC105162200, LOC105167477, LOC105173295, LOC105174336, LOC105156965, LOC105158922, LOC105175675, LOC105169912, LOC105172288, LOC105179508,
LOC105158544, LOC105169608, LOC105159399, LOC105173579, LOC105166113, LOC105168923, LOC105166192, LOC105167705, LOC105156647, LOC105169505, LOC105163360, LOC105169753, LOC105176693, LOC105172955, LOC105157133, LOC105161127, LOC105163255, LOC105175665, LOC105177942, LOC105173265, LOC105167395, LOC105165715, LOC105168539, LOC105169902, LOC105156055,
LOC105169596, LOC105174864, LOC105172280, LOC105170552, LOC105166764, LOC105162495, LOC105158926, LOC105167575, LOC105160024, LOC105167876, LOC105171684, LOC105175640, LOC105171114, LOC105167811, LOC105177565, LOC105177124, LOC105174863, LOC105167011, LOC105162909, LOC105167274, LOC105162313, LOC105165704, LOC105179131, LOC105163236, LOC105164119,
LOC105178350, LOC105175017, LOC105159136, LOC105166962, LOC105168873, LOC105177330, LOC105156720, LOC105173163, LOC105174392, LOC105164450, LOC105163038, LOC105158692, LOC105179059, LOC105162497, LOC105179955, LOC105163985, LOC105167013, LOC105174216, LOC105176718, LOC105157698, LOC105170184, LOC105172384, LOC105160922, TRNAR-UCU, LOC105167641,
LOC105166538, LOC105167763, LOC105179678, LOC105180224, LOC105179013, LOC105175120, LOC105174308, LOC105165459, LOC105174769, LOC105167102, LOC105165179, LOC105179112, LOC105166101, LOC105180179, LOC105177162, LOC105170557, LOC105165314, LOC105165306, LOC105175189, LOC105173042, LOC105161878, LOC105160787, LOC105166233, LOC105174121, LOC105175298,
LOC105170067, LOC105158110, LOC105162557, LOC105158293, LOC105158358, LOC105158450, LOC105176482, LOC105177438, LOC105161814, LOC105158558, LOC105178183, LOC105158046, LOC105177108, LOC105161229, LOC105178968, LOC105179967, LOC105170116, LOC105176984, LOC105177803, LOC105159801, LOC105172954, LOC105178424, LOC105167531, LOC105174106, LOC105175841,
LOC105164453, LOC105168022, LOC105170205, LOC105175355, LOC105158559, LOC105178557, LOC105177040, LOC105166971, LOC105178615, LOC105177794, LOC105161279, LOC105174882, LOC105165877, LOC105160512, LOC105165012, LOC105174962, LOC105168310, LOC105161896, LOC105161288, LOC105174364, LOC105157205, LOC105170862, LOC105179412, LOC105178599, LOC105169205,
LOC105179347, LOC105167234, LOC105162153, LOC105156490, LOC105165312, LOC105177416, LOC105156989, LOC105173488, LOC105177316, LOC105161074, LOC105155910, LOC105159546, LOC105161042, LOC105158082, LOC105162344, LOC105172334, LOC105158028, LOC105165265, LOC105178175, LOC105172604, LOC105172224, LOC105170678, LOC105174623, LOC105166374, LOC105175200,
LOC105175032, LOC105175279, LOC105165049, LOC105178173, LOC105176953, LOC105179824, LOC105156386, LOC105168102, LOC105157071, LOC105170665, LOC105157680, LOC105172917, LOC105162423, LOC105175577, LOC105169239, LOC105163364, TRNAN-GUU, LOC105176069, LOC105167299, LOC105178036, LOC105167422, LOC105173039, LOC105166151, LOC105174780, LOC105159630,
LOC105169249, LOC105169071, LOC105177795, LOC105169049, LOC105172192, LOC105180057, LOC105176574, LOC105176643, LOC105168860, LOC105162031, LOC105164167, LOC105161479, LOC105173152, LOC105165367, LOC105165092, LOC105166204, LOC105170264, LOC105156382, LOC105170466, LOC105169313, LOC105168800, LOC105177921, LOC105169721, LOC105165560, LOC105173287,
LOC105169363, LOC105156342, LOC105156714, LOC105156575, LOC105161334, LOC105161118, LOC105173332, LOC105179935, LOC105155804, LOC105171475, LOC105177577, LOC105159081, LOC105169361, LOC105177413, LOC105179529, LOC105165353, LOC105159090, LOC105162956, LOC105177275, LOC105156393, LOC105177158, LOC105174847, LOC105160621, LOC105163094, LOC105179145,
LOC105156716, LOC105174495, LOC105163035, LOC105168174, LOC105161563, LOC105179514, LOC105170803, LOC105160480, LOC105169125, LOC105171388, LOC105160786, LOC105161883, LOC105175000, LOC105165238, LOC105174670, LOC105162317, LOC105172502, LOC105158281, LOC105174073, LOC105178607, LOC105167814, LOC105161712, LOC105176877, LOC105160053, LOC105162878,
LOC105179128, LOC105178768, LOC105179909, LOC105158443, LOC105171171, LOC105174383, LOC105162605, LOC105172749, LOC105177690, LOC105164094, LOC105173380, LOC105157602, LOC105165847, LOC105168180, LOC105177366, LOC105159395, LOC105163274, LOC105163612, LOC105172929, LOC105169103, LOC105159401, LOC105174142, LOC105173161, LOC105174873, LOC105161514,
LOC105156796, LOC105176842, LOC105155384, LOC105159041, LOC105165149, LOC105168495, LOC105161034, LOC105166391, LOC105155999, LOC105172575, LOC105160909, LOC105157156, LOC105177133, LOC105157697, LOC105169161, LOC105165207, LOC105178750, LOC105161397, LOC105178289, LOC105168753, LOC105177390, LOC105179120, LOC105162390, LOC105173054, LOC105170422,
LOC105167748, LOC105179612, LOC105172301, LOC105162806, LOC105180198, LOC105160400, LOC105170948, LOC105175552, LOC105172694, LOC105160949, LOC105162050, LOC105169794, LOC105164623, LOC105160376, LOC105178988, LOC105158074, LOC105163062, LOC105156041, LOC105177439, LOC105171506, LOC105155274, LOC105167367, LOC105163123, LOC105170528, LOC105158850,
LOC105179350, LOC105167677, LOC105163110, LOC105177604, LOC105178861, LOC105178795, LOC105163061, LOC105160474, LOC105175555, LOC105159689, LOC105179002, LOC105179321, LOC105162538, LOC105177481, LOC105178762, LOC105177131, LOC105163553, LOC105160673, LOC105167674, LOC105174756, LOC105166494, LOC105166294, LOC105159219, LOC105174728, LOC105155428,
LOC105170415, LOC105162628, LOC105167948, LOC105173873, LOC105165011, LOC105166459, LOC105165876, LOC105174806, LOC105176851, LOC105178339, LOC105175404, LOC105156259, LOC105157958, LOC105172934, LOC105174887, LOC105163806, LOC105172584, LOC105172645, LOC105167439, LOC105169344, LOC105167165, LOC105167379, LOC105171195, LOC105171880, LOC105179690,
LOC105168160, LOC105161084, LOC105177713, LOC105165398, LOC105168612, LOC105164956, LOC105160885, LOC105166242, LOC105161564, TRNAP-UGG, LOC105169702, LOC105179334, LOC105171075, LOC105165222, LOC105156769, LOC105169225, LOC105169816, LOC105178703, LOC105166360, LOC105167683, LOC105174163, LOC105170425, LOC105158086, LOC105164204, LOC105159696,
LOC105166520, LOC105173322, LOC105159308, LOC105172974, LOC105179889, LOC105178309, LOC105176019, LOC105159241, TRNAR-UCG, LOC105155931, LOC105172751, LOC105161977, LOC105174531, LOC105157462, LOC105159242, LOC105172700, LOC105160702, LOC105161226, LOC105164393, LOC105164921, LOC105165404, LOC105159138, LOC105161868, LOC105174812, LOC105168415,
LOC105159293, LOC105177597, LOC105161933, LOC105173941, LOC105166979, LOC105173900, LOC105171881, LOC105179098, LOC105159966, LOC105162436, LOC105173207, LOC105158547, LOC105156840, LOC105166340, LOC105164314, LOC105174761, LOC105157437, LOC105178229, LOC105155183, LOC105167612, LOC105175457, LOC105173786, LOC105178393, LOC105163070, LOC105167774,
LOC105161645, LOC105163996, LOC105160373, LOC105173706, LOC105166968, LOC105162579, LOC105171768, LOC105173698, LOC105160941, LOC105160305, LOC105162090, LOC105167419, LOC105161829, LOC105156725, LOC105164493, LOC105165370, LOC105171572, LOC105161366, LOC105174209, LOC105179861, LOC105167344, LOC105173597, LOC105176495, LOC105156062, LOC105167630,
TRNAL-UAG, LOC105156873, LOC105157655, LOC105160401, LOC105166367, LOC105160453, LOC105176918, LOC105175151, LOC105159052, LOC105176668, LOC105169005, LOC105178857, LOC105166349, LOC105170708, LOC105170808, LOC105178641, LOC105172448, LOC105163469, LOC105156835, LOC105178809, LOC105159352, LOC105179023, LOC105173922, LOC105172636, LOC105168859,
LOC105174597, LOC105180265, LOC105162120, LOC105170598, LOC105171982, LOC105162178, LOC105164854, LOC105176307, LOC105167415, LOC105177907, LOC105179896, LOC105177322, LOC105162185, LOC105172458, LOC105161053, LOC105166323, LOC105169018, LOC105168560, LOC105163532, LOC105177396, LOC105170413, LOC105158894, LOC105157736, LOC105160221, LOC105167812,
LOC105162026, LOC105177337, LOC105166079, LOC105165696, LOC105157628, LOC105161116, LOC105167360, LOC105171938, LOC105167248, LOC105163240, LOC105172769, LOC105174139, LOC105176599, LOC105156907, LOC105159012, LOC105164766, LOC105162815, LOC105172698, LOC105168997, LOC105170477, LOC105160346, LOC105177498, LOC105167103, LOC105177129, LOC105156691,
LOC105161950, LOC105176211, LOC105163697, LOC105165369, LOC105178617, LOC105157719, LOC105169649, LOC105172999, LOC105163370, LOC105179269, LOC105158274, LOC105174320, LOC105170995, LOC105177027, LOC105177440, LOC105157595, LOC105179116, LOC105176981, LOC105155808, LOC105166695, LOC105163610, LOC105173159, LOC105171654, LOC105157123, LOC105173678,
LOC105157710, LOC105175897, LOC105161984, LOC105160642, LOC105162820, LOC105159001, LOC105162431, LOC105177139, LOC105159782, LOC105161527, LOC105163492, LOC105170468, LOC105157158, LOC105172792, LOC105161417, LOC105158306, LOC105166976, LOC105155610, LOC105179362, LOC105171809, LOC105165804, LOC105157751, LOC105179696, LOC105174343, LOC105165976,
LOC105179920, LOC105165773, LOC105164572, LOC105160210, LOC105156328, LOC105164616, LOC105170801, LOC105178312, LOC105166502, LOC105169998, LOC105175543, LOC105168898, LOC105165028, LOC105173472, LOC105179740, LOC105158536, LOC105169592, LOC105159199, LOC105178446, LOC105173702, LOC105167582, LOC105169683, LOC105180206, LOC105165245, LOC105159643,
LOC105159273, LOC105164355, LOC105158399, LOC105174977, LOC105162503, LOC105157422, LOC105175184, LOC105167640, LOC105174752, LOC105156299, LOC105173279, LOC105164383, LOC105159688, LOC105167117, LOC105166741, LOC105160783, LOC105172193, LOC105172304, LOC105177437, LOC105177800, LOC105178378, LOC105174627, LOC105156852, LOC105165640, LOC105158877,
LOC105169064, LOC105167043, LOC105178652, LOC105177543, LOC105179565, LOC105179708, LOC105164708, LOC105177215, LOC105175398, LOC105172302, LOC105168032, LOC105162496, LOC105173121, LOC105155348, LOC105160831, LOC105176776, LOC105156295, TRNAV-UAC, LOC105176799, LOC105180308, LOC105179992, LOC105166028, LOC105177879, LOC105165030, LOC105157627,
LOC105163100, LOC105170766, LOC105165927, LOC105177106, LOC105170500, LOC105167036, LOC105179542, LOC105165272, LOC105175453, LOC105178082, LOC105177509, LOC105179369, LOC105156333, LOC105168116, LOC105180044, LOC105156929, LOC105168821, LOC105166329, LOC105164165, LOC105177151, LOC105163292, LOC105162770, LOC105162882, LOC105173459, LOC105158047,
LOC105172578, LOC105166097, LOC105162794, LOC105161449, LOC105160338, LOC105175654, LOC105167203, LOC105155386, LOC105166430, LOC105158196, LOC105174332, LOC105164924, LOC105178031, LOC105176322, LOC105170809, LOC105171173, LOC105171796, LOC105158458, LOC105158539, LOC105156947, LOC105167713, LOC105172080, LOC105161593, LOC105179307, LOC105159439,
LOC105164983, LOC105162039, LOC105172621, LOC105169671, LOC105157440, LOC105169104, LOC105165513, LOC105174969, LOC105174406, LOC105172827, LOC105161407, LOC105170701, LOC105172625, LOC105169073, LOC105170943, LOC105174730, LOC105160577, LOC105168478, LOC105156004, LOC105172472, LOC105155407, LOC105160290, LOC105163186, LOC105169003, LOC105161849,
LOC105168161, LOC105172618, LOC105160404, LOC105169004, LOC105175221, LOC105164793, LOC105173398, LOC105174654, LOC105175581, LOC105164064, LOC105159311, LOC105166041, LOC105175104, LOC105162008, LOC105177324, LOC105161178, LOC105164247, LOC105177717, LOC105174502, LOC105173908, LOC105157026, LOC105168175, LOC105175729, LOC105168776, LOC105176104,
LOC105177274, LOC105167221, LOC105173570, LOC105173478, LOC105179434, LOC105172903, LOC105179164, LOC105178761, LOC105156944, LOC105171439, LOC105168513, LOC105162832, LOC105175333, LOC105156177, LOC105171646, LOC105174815, LOC105165487, LOC105156800, LOC105178777, LOC105172441, LOC105159497, LOC105175028, LOC105155712, LOC105158772, LOC105164634,
LOC105162444, LOC105178815, LOC105156488, LOC105177315, LOC105169546, LOC105166798, LOC105162615, LOC105172851, LOC105165223, LOC105158875, LOC105178453, LOC105162226, LOC105160309, LOC105166118, LOC105157472, LOC105164545, LOC105175050, LOC105158682, LOC105179470, LOC105178513, LOC105173184, LOC105169033, LOC105158107, LOC105177368, LOC105163623,
LOC105168337, LOC105177232, LOC105178959, LOC105157581, LOC105178538, LOC105166517, LOC105159660, LOC105171638, LOC105155812, LOC105173107, LOC105176124, LOC105168716, LOC105163137, LOC105175152, LOC105177000, LOC105168085, LOC105172738, LOC105178056, LOC105155570, LOC105164190, LOC105168780, LOC105174263, LOC105159920, LOC105158987, LOC105169526,
LOC105171359, LOC105172868, LOC105157694, LOC105169814, LOC105179819, LOC105167935, LOC105171546, LOC105172904, LOC105173530, LOC105159167, LOC105170850, LOC105173341, LOC105175711, LOC105164735, LOC105169885, LOC105163899, LOC105179805, LOC105176277, TRNAY-GUA, LOC105172560, LOC105160623, LOC105176189, LOC105162809, LOC105168458, LOC105158260,
LOC105161966, LOC105159429, LOC105157541, LOC105159010, LOC105174415, LOC105174053, LOC105180095, LOC105161586, LOC105161618, LOC105179330, LOC105158880, LOC105167139, LOC105174309, LOC105166738, LOC105173123, LOC105155762, LOC105163430, LOC105179348, LOC105169598, LOC105170590, LOC105171655, LOC105175059, LOC105161558
